EMBL GEMs Viridibacillus arvi DSM 16317: Amino Acid Metabolism
Organism: Viridibacillus arvi DSM 16317
3 reactions and 3 genes.
The model file names no subsystems; reactions are grouped by the subsystem or pathway that their identifiers have in BiGG, VMH, KEGG or MetaCyc, so a group may be only a fragment of its pathway.

1. L-alanine dehydrogenase (ALAD_L), EC 1.4.1.1
   L-Alanine + H2O + NAD+ => H+ + NADH + Ammonium + Pyruvate  (cytosol)
   Genes: ald [WP_053416623_1]

2. Pyridoxal-5-phosphate synthase (PLPS)
   Glyceraldehyde 3-phosphate + L-Glutamine + Alpha-D-Ribose 5-phosphate => L-Glutamate + H+ + 3 H2O + Phosphate + Pyridoxal 5'-phosphate  (cytosol)

3. Ornithine transacetylase (ORNTAC), EC 2.3.1.35
   N2-Acetyl-L-ornithine + L-Glutamate <=> N-Acetyl-L-glutamate + Ornithine  (cytosol)
   Genes: argJ [WP_053415274_1] or AMD00_RS19755 [WP_053418742_1]